DNA replication in Liberibacter crescens BT-1

Class: Genetic information processing. Proteins placed by automatic annotation (unreviewed entries).

Member: ribonucleoside-diphosphate reductase (EC 1.17.4.1). Genes: B488_03570 (L0EU19), B488_03580 (L0EVC9)
  a 2'-deoxyribonucleoside 5'-diphosphate + [thioredoxin]-disulfide + H2O = a ribonucleoside 5'-diphosphate + [thioredoxin]-dithiol [RHEA:23252]
